A KEGG organism pathway
Organism: Emergencia timonensis (Prokaryotes > Bacteria > Clostridia > Emergencia)
Genes are placed on KEGG's reference pathway by orthology. The organism may not use every step.

Reaction sequence 1:
1. Acetyl-[acyl-carrier protein] + Malonyl-[acyl-carrier protein] => Acetoacetyl-[acp]. Acetyl-[acyl-carrier protein] + Malonyl-[acyl-carrier protein] <=> Acetoacetyl-[acp] + CO2 + Acyl-carrier protein (R04355, EC 2.3.1.179). Catalysed by 3-oxoacyl-[acyl-carrier-protein] synthase II: fabF (CE91St48_09950).
2. Acetoacetyl-[acp] <=> (3R)-3-Hydroxybutanoyl-[acyl-carrier protein]. (3R)-3-Hydroxybutanoyl-[acyl-carrier protein] + NADP+ <=> Acetoacetyl-[acp] + NADPH + H+ (R04533, EC 1.1.1.100). Catalysed by 3-oxoacyl-[acyl-carrier protein] reductase: fabG_1 (CE91St48_06180), fabG2 (CE91St48_26320), CE91St48_34110, fabG_2 (CE91St48_09410), fabG_3 (CE91St48_09940), CE91St48_29680, fabG_6 (CE91St48_40570).
3. (3R)-3-Hydroxybutanoyl-[acyl-carrier protein] <=> But-2-enoyl-[acyl-carrier protein]. (3R)-3-Hydroxybutanoyl-[acyl-carrier protein] <=> But-2-enoyl-[acyl-carrier protein] + H2O (R04428, EC 4.2.1.59). Catalysed by 3-hydroxyacyl-[acyl-carrier-protein] dehydratase: CE91St48_25620, fabZ (CE91St48_09960).
4. But-2-enoyl-[acyl-carrier protein] <=> Butyryl-[acp]. Butyryl-[acp] + NAD+ <=> But-2-enoyl-[acyl-carrier protein] + NADH + H+ (R04429, EC 1.3.1.9). Catalysed by enoyl-[acyl-carrier protein] reductase II: CE91St48_09910.
5. Butyryl-[acp] + Malonyl-[acyl-carrier protein] => 3-Oxohexanoyl-[acp]. Butyryl-[acp] + Malonyl-[acyl-carrier protein] <=> 3-Oxohexanoyl-[acp] + CO2 + Acyl-carrier protein (R04952, EC 2.3.1.179). Catalysed by 3-oxoacyl-[acyl-carrier-protein] synthase II: fabF.
6. 3-Oxohexanoyl-[acp] <=> (3R)-3-Hydroxyhexanoyl-[acyl-carrier protein]. (3R)-3-Hydroxyhexanoyl-[acyl-carrier protein] + NADP+ <=> 3-Oxohexanoyl-[acp] + NADPH + H+ (R04953, EC 1.1.1.100). Catalysed by 3-oxoacyl-[acyl-carrier protein] reductase: fabG_1, fabG2, CE91St48_34110, fabG_2, fabG_3, CE91St48_29680, fabG_6.
7. (3R)-3-Hydroxyhexanoyl-[acyl-carrier protein] <=> trans-Hex-2-enoyl-[acp]. (3R)-3-Hydroxyhexanoyl-[acyl-carrier protein] <=> trans-Hex-2-enoyl-[acp] + H2O (R04954, EC 4.2.1.59). Catalysed by 3-hydroxyacyl-[acyl-carrier-protein] dehydratase: CE91St48_25620, fabZ.
8. trans-Hex-2-enoyl-[acp] <=> Hexanoyl-[acp]. Hexanoyl-[acp] + NAD+ <=> trans-Hex-2-enoyl-[acp] + NADH + H+ (R04955, EC 1.3.1.9). Catalysed by enoyl-[acyl-carrier protein] reductase II: CE91St48_09910.
9. Hexanoyl-[acp] + Malonyl-[acyl-carrier protein] => 3-Oxooctanoyl-[acp]. Hexanoyl-[acp] + Malonyl-[acyl-carrier protein] <=> 3-Oxooctanoyl-[acp] + CO2 + Acyl-carrier protein (R04957, EC 2.3.1.179). Catalysed by 3-oxoacyl-[acyl-carrier-protein] synthase II: fabF.
10. 3-Oxooctanoyl-[acp] <=> (3R)-3-Hydroxyoctanoyl-[acyl-carrier protein]. (3R)-3-Hydroxyoctanoyl-[acyl-carrier protein] + NADP+ <=> 3-Oxooctanoyl-[acp] + NADPH + H+ (R04536, EC 1.1.1.100). Catalysed by 3-oxoacyl-[acyl-carrier protein] reductase: fabG_1, fabG2, CE91St48_34110, fabG_2, fabG_3, CE91St48_29680, fabG_6.
11. (3R)-3-Hydroxyoctanoyl-[acyl-carrier protein] <=> trans-Oct-2-enoyl-[acp]. (3R)-3-Hydroxyoctanoyl-[acyl-carrier protein] <=> trans-Oct-2-enoyl-[acp] + H2O (R04537, EC 4.2.1.59). Catalysed by 3-hydroxyacyl-[acyl-carrier-protein] dehydratase: CE91St48_25620, fabZ.
12. trans-Oct-2-enoyl-[acp] <=> Octanoyl-[acp]. Octanoyl-[acp] + NAD+ <=> trans-Oct-2-enoyl-[acp] + NADH + H+ (R04958, EC 1.3.1.9). Catalysed by enoyl-[acyl-carrier protein] reductase II: CE91St48_09910.
13. Octanoyl-[acp] + Malonyl-[acyl-carrier protein] => 3-Oxodecanoyl-[acp]. Octanoyl-[acp] + Malonyl-[acyl-carrier protein] <=> 3-Oxodecanoyl-[acp] + CO2 + Acyl-carrier protein (R04960, EC 2.3.1.179). Catalysed by 3-oxoacyl-[acyl-carrier-protein] synthase II: fabF.
14. 3-Oxodecanoyl-[acp] <=> (3R)-3-Hydroxydecanoyl-[acyl-carrier protein]. (3R)-3-Hydroxydecanoyl-[acyl-carrier protein] + NADP+ <=> 3-Oxodecanoyl-[acp] + NADPH (R04534, EC 1.1.1.100). Catalysed by 3-oxoacyl-[acyl-carrier protein] reductase: fabG_1, fabG2, CE91St48_34110, fabG_2, fabG_3, CE91St48_29680, fabG_6.
15. (3R)-3-Hydroxydecanoyl-[acyl-carrier protein] <=> trans-Dec-2-enoyl-[acp]. (3R)-3-Hydroxydecanoyl-[acyl-carrier protein] <=> trans-Dec-2-enoyl-[acp] + H2O (R04535, EC 4.2.1.59). Catalysed by 3-hydroxyacyl-[acyl-carrier-protein] dehydratase: CE91St48_25620, fabZ.
16. trans-Dec-2-enoyl-[acp] <=> Decanoyl-[acp]. Decanoyl-[acp] + NAD+ <=> trans-Dec-2-enoyl-[acp] + NADH + H+ (R04961, EC 1.3.1.9). Catalysed by enoyl-[acyl-carrier protein] reductase II: CE91St48_09910.
17. Decanoyl-[acp] + Malonyl-[acyl-carrier protein] => 3-Oxododecanoyl-[acp]. Decanoyl-[acp] + Malonyl-[acyl-carrier protein] <=> 3-Oxododecanoyl-[acp] + CO2 + Acyl-carrier protein (R04963, EC 2.3.1.179). Catalysed by 3-oxoacyl-[acyl-carrier-protein] synthase II: fabF.
18. 3-Oxododecanoyl-[acp] <=> (3R)-3-Hydroxydodecanoyl-[acyl-carrier protein]. (3R)-3-Hydroxydodecanoyl-[acyl-carrier protein] + NADP+ <=> 3-Oxododecanoyl-[acp] + NADPH + H+ (R04964, EC 1.1.1.100). Catalysed by 3-oxoacyl-[acyl-carrier protein] reductase: fabG_1, fabG2, CE91St48_34110, fabG_2, fabG_3, CE91St48_29680, fabG_6.
19. (3R)-3-Hydroxydodecanoyl-[acyl-carrier protein] <=> trans-Dodec-2-enoyl-[acp]. (3R)-3-Hydroxydodecanoyl-[acyl-carrier protein] <=> trans-Dodec-2-enoyl-[acp] + H2O (R04965, EC 4.2.1.59). Catalysed by 3-hydroxyacyl-[acyl-carrier-protein] dehydratase: CE91St48_25620, fabZ.
20. trans-Dodec-2-enoyl-[acp] <=> Dodecanoyl-[acyl-carrier protein]. Dodecanoyl-[acyl-carrier protein] + NAD+ <=> trans-Dodec-2-enoyl-[acp] + NADH + H+ (R04724, EC 1.3.1.9). Catalysed by enoyl-[acyl-carrier protein] reductase II: CE91St48_09910.
21. Dodecanoyl-[acyl-carrier protein] + Malonyl-[acyl-carrier protein] => 3-Oxotetradecanoyl-[acp]. Dodecanoyl-[acyl-carrier protein] + Malonyl-[acyl-carrier protein] <=> 3-Oxotetradecanoyl-[acp] + CO2 + Acyl-carrier protein (R04726, EC 2.3.1.179). Catalysed by 3-oxoacyl-[acyl-carrier-protein] synthase II: fabF.
22. 3-Oxotetradecanoyl-[acp] <=> (3R)-3-Hydroxytetradecanoyl-[acyl-carrier protein]. (3R)-3-Hydroxytetradecanoyl-[acyl-carrier protein] + NADP+ <=> 3-Oxotetradecanoyl-[acp] + NADPH + H+ (R04566, EC 1.1.1.100). Catalysed by 3-oxoacyl-[acyl-carrier protein] reductase: fabG_1, fabG2, CE91St48_34110, fabG_2, fabG_3, CE91St48_29680, fabG_6.
23. (3R)-3-Hydroxytetradecanoyl-[acyl-carrier protein] <=> trans-Tetradec-2-enoyl-[acp]. (3R)-3-Hydroxytetradecanoyl-[acyl-carrier protein] <=> trans-Tetradec-2-enoyl-[acp] + H2O (R04568, EC 4.2.1.59). Catalysed by 3-hydroxyacyl-[acyl-carrier-protein] dehydratase: CE91St48_25620, fabZ.
24. trans-Tetradec-2-enoyl-[acp] <=> Tetradecanoyl-[acp]. Tetradecanoyl-[acp] + NAD+ <=> trans-Tetradec-2-enoyl-[acp] + NADH + H+ (R04966, EC 1.3.1.9). Catalysed by enoyl-[acyl-carrier protein] reductase II: CE91St48_09910.
25. Tetradecanoyl-[acp] + Malonyl-[acyl-carrier protein] => 3-Oxohexadecanoyl-[acp]. Tetradecanoyl-[acp] + Malonyl-[acyl-carrier protein] <=> 3-Oxohexadecanoyl-[acp] + CO2 + Acyl-carrier protein (R04968, EC 2.3.1.179). Catalysed by 3-oxoacyl-[acyl-carrier-protein] synthase II: fabF.
26. 3-Oxohexadecanoyl-[acp] <=> (3R)-3-Hydroxypalmitoyl-[acyl-carrier protein]. (3R)-3-Hydroxypalmitoyl-[acyl-carrier protein] + NADP+ <=> 3-Oxohexadecanoyl-[acp] + NADPH + H+ (R04543, EC 1.1.1.100). Catalysed by 3-oxoacyl-[acyl-carrier protein] reductase: fabG_1, fabG2, CE91St48_34110, fabG_2, fabG_3, CE91St48_29680, fabG_6.
27. (3R)-3-Hydroxypalmitoyl-[acyl-carrier protein] <=> trans-Hexadec-2-enoyl-[acp]. (3R)-3-Hydroxypalmitoyl-[acyl-carrier protein] <=> trans-Hexadec-2-enoyl-[acp] + H2O (R04544, EC 4.2.1.59). Catalysed by 3-hydroxyacyl-[acyl-carrier-protein] dehydratase: CE91St48_25620, fabZ.
28. trans-Hexadec-2-enoyl-[acp] <=> Hexadecanoyl-[acp]. Hexadecanoyl-[acp] + NAD+ <=> trans-Hexadec-2-enoyl-[acp] + NADH + H+ (R04969, EC 1.3.1.9). Catalysed by enoyl-[acyl-carrier protein] reductase II: CE91St48_09910.

Reaction sequence 2 (genes listed for only part of it):
1. Acetyl-CoA <=> Malonyl-CoA. ATP + Acetyl-CoA + HCO3- <=> ADP + Orthophosphate + Malonyl-CoA (R00742, EC 6.4.1.2). Catalysed by acetyl-CoA carboxylase, biotin carboxylase subunit: accC (CE91St48_09870); acetyl-CoA carboxylase carboxyl transferase subunit alpha: accA (CE91St48_09890); acetyl-CoA carboxylase carboxyl transferase subunit beta: accD (CE91St48_09880); acetyl-CoA carboxylase biotin carboxyl carrier protein: CE91St48_09860.
2. Malonyl-CoA => Malonyl-[acyl-carrier protein]. Malonyl-CoA + Acyl-carrier protein <=> CoA + Malonyl-[acyl-carrier protein] (R01626, EC 2.3.1.39). Catalysed by [acyl-carrier-protein] S-malonyltransferase: fabD (CE91St48_09930).
3. From the substrate of step 1: Acetyl-CoA => Acetyl-[acyl-carrier protein]. Reaction R01624. No gene is listed for this step.
4. Acetyl-[acyl-carrier protein] + Malonyl-[acyl-carrier protein] => Acetoacetyl-[acp]. Reaction R04355 (fabF), as in step 1 of reaction sequence 1.
- Alternative to steps 3-4: Acetyl-CoA + Malonyl-[acyl-carrier protein] => Acetoacetyl-[acp]. Acetyl-CoA + Malonyl-[acyl-carrier protein] <=> Acetoacetyl-[acp] + CoA + CO2 (R10707, EC 2.3.1.180). Catalysed by 3-oxoacyl-[acyl-carrier-protein] synthase III: fabH (CE91St48_09900).

Further reactions:
- Hexadecanoic acid => Palmitoyl-CoA. ATP + Hexadecanoic acid + CoA <=> AMP + Palmitoyl-CoA + Diphosphate (R01280, EC 6.2.1.3). Catalysed by long-chain-fatty-acid---CoA ligase: CE91St48_16940, CE91St48_31400, CE91St48_38670.
- Acyl-[acyl-carrier protein] + Malonyl-[acyl-carrier protein] => 3-Oxoacyl-[acyl-carrier protein]. Acyl-[acyl-carrier protein] + Malonyl-[acyl-carrier protein] <=> 3-Oxoacyl-[acyl-carrier protein] + CO2 + Acyl-carrier protein (R02768, EC 2.3.1.179). Catalysed by 3-oxoacyl-[acyl-carrier-protein] synthase II: fabF.
- 3-Oxoacyl-[acyl-carrier protein] <=> (3R)-3-Hydroxyacyl-[acyl-carrier protein]. (3R)-3-Hydroxyacyl-[acyl-carrier protein] + NADP+ <=> 3-Oxoacyl-[acyl-carrier protein] + NADPH + H+ (R02767, EC 1.1.1.100). Catalysed by 3-oxoacyl-[acyl-carrier protein] reductase: fabG_1, fabG2, CE91St48_34110, fabG_2, fabG_3, CE91St48_29680, fabG_6.
- (3R)-3-Hydroxyacyl-[acyl-carrier protein] <=> trans-2,3-Dehydroacyl-[acyl-carrier protein]. (3R)-3-Hydroxyacyl-[acyl-carrier protein] <=> trans-2,3-Dehydroacyl-[acyl-carrier protein] + H2O (R10208, EC 4.2.1.59). Catalysed by 3-hydroxyacyl-[acyl-carrier-protein] dehydratase: CE91St48_25620, fabZ.
- trans-2,3-Dehydroacyl-[acyl-carrier protein] <=> Acyl-[acyl-carrier protein]. Acyl-[acyl-carrier protein] + NAD+ <=> trans-2,3-Dehydroacyl-[acyl-carrier protein] + NADH + H+ (R01403, EC 1.3.1.9). Catalysed by enoyl-[acyl-carrier protein] reductase II: CE91St48_09910.
- Hexadecanoyl-[acp] + Malonyl-[acyl-carrier protein] => 3-Oxostearoyl-[acp]. Hexadecanoyl-[acp] + Malonyl-[acyl-carrier protein] <=> 3-Oxostearoyl-[acp] + Acyl-carrier protein + CO2 (R07762, EC 2.3.1.179). Catalysed by 3-oxoacyl-[acyl-carrier-protein] synthase II: fabF.
- 3-Oxostearoyl-[acp] <=> (3R)-3-Hydroxyoctadecanoyl-[acyl-carrier protein]. 3-Oxostearoyl-[acp] + NADPH + H+ <=> (3R)-3-Hydroxyoctadecanoyl-[acyl-carrier protein] + NADP+ (R07763, EC 1.1.1.100). Catalysed by 3-oxoacyl-[acyl-carrier protein] reductase: fabG_1, fabG2, CE91St48_34110, fabG_2, fabG_3, CE91St48_29680, fabG_6.
- (3R)-3-Hydroxyoctadecanoyl-[acyl-carrier protein] <=> (2E)-Octadecenoyl-[acp]. (3R)-3-Hydroxyoctadecanoyl-[acyl-carrier protein] <=> (2E)-Octadecenoyl-[acp] + H2O (R07764, EC 2.3.1.-, 4.2.1.-). Catalysed by 3-hydroxyacyl-[acyl-carrier-protein] dehydratase: CE91St48_25620, fabZ.
- (2E)-Octadecenoyl-[acp] <=> Octadecanoyl-[acyl-carrier protein]. (2E)-Octadecenoyl-[acp] + NADH + H+ <=> Octadecanoyl-[acyl-carrier protein] + NAD+ (R07765, EC 1.3.1.9). Catalysed by enoyl-[acyl-carrier protein] reductase II: CE91St48_09910.
- Long-chain fatty acid => Long-chain acyl-CoA. ATP + Long-chain fatty acid + CoA <=> AMP + Diphosphate + Long-chain acyl-CoA (R00390, EC 6.2.1.3). Catalysed by long-chain-fatty-acid---CoA ligase: CE91St48_16940, CE91St48_31400, CE91St48_38670.

Other genes on the map:
- acpP1 (CE91St48_08230): acyl carrier protein [K02078]
- acp (CE91St48_09850): acyl carrier protein [K02078]

This pathway is Fatty acid biosynthesis - Emergencia timonensis.
KEGG pathway etm00061
Class: Metabolism > Lipid metabolism

Modules complete in this genome:
- beta-Oxidation, acyl-CoA synthesis (M00086)
- Fatty acid biosynthesis, initiation (M00082)
- Fatty acid biosynthesis, elongation (M00083)
